Peroxisome - Lysobacter enzymogenes M497-1
KEGG pathway lem04146
Organism: Lysobacter enzymogenes M497-1 (Prokaryotes > Bacteria > other Gammaproteobacteria > Lysobacter)
Genes are placed on KEGG's reference pathway by orthology. The organism may not use every step.
Class: Cellular Processes > Transport and catabolism

Genes
- LEN_2756: DSF-depemdent system protein RpfB [K01897; EC 6.2.1.3]
- fadD (LEN_4368): long-chain acyl-CoA synthetase [K01897; EC 6.2.1.3]
- LEN_4217: NAD+ diphosphatase [K03426; EC 3.6.1.22]
- LEN_0145: isocitrate dehydrogenase, NADP-dependent [K00031; EC 1.1.1.42]
- hmgL (LEN_3049): hydroxymethylglutaryl-CoA lyase [K01640; EC 4.1.3.4]
- LEN_0115: catalase domain protein [K03781; EC 1.11.1.6]
- katA (LEN_1841): catalase [K03781; EC 1.11.1.6]
- katB (LEN_2444): catalase [K03781; EC 1.11.1.6]
- LEN_2524: catalase-like [K03781; EC 1.11.1.6]
- LEN_0408: superoxide dismutase, Cu-Zn family [K04565; EC 1.15.1.1]
- LEN_1539: superoxide dismutase, Fe-Mn family [K04564; EC 1.15.1.1]
